7,8-dihydroneopterin triphosphate biosynthesis in Planococcus glaciei

Class: Cofactor biosynthesis. Proteins placed by automatic annotation (unreviewed entries).

Sub-pathway: 7,8-dihydroneopterin triphosphate from GTP
Step 1 of 1: GTP cyclohydrolase I (EC 3.5.4.16). Genes: folE (HF394_18550, A0A1G8A6G9)
  GTP + H2O = 7,8-dihydroneopterin 3'-triphosphate + formate + H(+) [RHEA:17473]
